A KEGG organism pathway
Organism: Lysobacter helvus (Prokaryotes > Bacteria > other Gammaproteobacteria > Lysobacter)
The steps and any description are KEGG's general ones. This genome's genes are matched to them by orthology.

Reactions
- 2-Hydroxymuconate semialdehyde => 2-Hydroxymuconate. 2-Hydroxymuconate semialdehyde + NAD+ + H2O <=> 2-Hydroxymuconate + NADH + H+ (R02762, EC 1.2.1.85). Catalysed by aminomuconate-semialdehyde/2-hydroxymuconate-6-semialdehyde dehydrogenase: hpaE (LYSHEL_29980).
- 3-Oxoadipyl-CoA => Succinyl-CoA + Acetyl-CoA. Succinyl-CoA + Acetyl-CoA <=> CoA + 3-Oxoadipyl-CoA (R00829, EC 2.3.1.16). Catalysed by acetyl-CoA acyltransferase: fadA (LYSHEL_28080).
- 3,4-Dihydroxybenzoate => 3-Carboxy-cis,cis-muconate. 3,4-Dihydroxybenzoate + Oxygen <=> 3-Carboxy-cis,cis-muconate (R01631, EC 1.13.11.3). Catalysed by protocatechuate 3,4-dioxygenase, beta subunit: pcaH (LYSHEL_04330).
- 3-Hydroxypimeloyl-CoA => 3-Oxopimeloyl-CoA. 3-Hydroxypimeloyl-CoA + NAD+ <=> 3-Oxopimeloyl-CoA + NADH + H+ (R05305, EC 1.1.1.35). Catalysed by 3-hydroxyacyl-CoA dehydrogenase / enoyl-CoA hydratase / 3-hydroxybutyryl-CoA epimerase: fadB_1 (LYSHEL_02240); 3-hydroxyacyl-CoA dehydrogenase: fadB_2 (LYSHEL_28090).
- 3-Oxopimeloyl-CoA => Glutaryl-CoA. 3-Oxopimeloyl-CoA + CoA <=> Glutaryl-CoA + Acetyl-CoA (R05586, EC 2.3.1.16). Catalysed by acetyl-CoA acyltransferase: fadA.
- Glutaryl-CoA => Crotonoyl-CoA. Glutaryl-CoA + Electron-transferring flavoprotein <=> Crotonoyl-CoA + Reduced electron-transferring flavoprotein + CO2 (R02488, EC 1.3.8.6). Catalysed by glutaryl-CoA dehydrogenase: gcdH (LYSHEL_24680).
- Crotonoyl-CoA => (S)-3-Hydroxybutanoyl-CoA. (S)-3-Hydroxybutanoyl-CoA <=> Crotonoyl-CoA + H2O (R03026, EC 4.2.1.17). Catalysed by 3-hydroxyacyl-CoA dehydrogenase / enoyl-CoA hydratase / 3-hydroxybutyryl-CoA epimerase: fadB_1.
- Acetoacetyl-CoA => Acetyl-CoA. 2 Acetyl-CoA <=> CoA + Acetoacetyl-CoA (R00238, EC 2.3.1.16, 2.3.1.9). Catalysed by acetyl-CoA C-acetyltransferase: atoB (LYSHEL_00790), yfcY (LYSHEL_13090); acetyl-CoA acyltransferase: fadA.

The pathway described above: Benzoate degradation - Lysobacter helvus
KEGG pathway lhx00362
Class: Metabolism > Xenobiotics biodegradation and metabolism
